L-arginine biosynthesis in Tsukamurella asaccharolytica

Class: Amino-acid biosynthesis. Proteins placed by automatic annotation (unreviewed entries).

Sub-pathway: N(2)-acetyl-L-ornithine from L-glutamate
Step 1 of 4: amino-acid N-acetyltransferase (EC 2.3.1.1); glutamate N-acetyltransferase (EC 2.3.1.35). Genes: argJ (FK529_15510, A0A5C5R8W1)
  L-glutamate + acetyl-CoA = N-acetyl-L-glutamate + CoA + H(+) [RHEA:24292]
  N(2)-acetyl-L-ornithine + L-glutamate = N-acetyl-L-glutamate + L-ornithine [RHEA:15349]
Step 2 of 4: acetylglutamate kinase (EC 2.7.2.8). Genes: argB (FK529_15515, A0A5C5R754)
  N-acetyl-L-glutamate + ATP = N-acetyl-L-glutamyl 5-phosphate + ADP [RHEA:14629]
Step 3 of 4: N-acetyl-gamma-glutamyl-phosphate reductase (EC 1.2.1.38). Genes: argC (FK529_15505, A0A5C5R7S8)
  N-acetyl-L-glutamate 5-semialdehyde + phosphate + NADP(+) = N-acetyl-L-glutamyl 5-phosphate + NADPH + H(+) [RHEA:21588]
Step 4 of 4: acetylornithine transaminase (EC 2.6.1.11). Genes: argD (FK529_15520, A0A5C5R5M0)
  N(2)-acetyl-L-ornithine + 2-oxoglutarate = N-acetyl-L-glutamate 5-semialdehyde + L-glutamate [RHEA:18049]

Sub-pathway: carbamoyl phosphate from bicarbonate
Step 1 of 1: carbamoyl-phosphate synthase (glutamine-hydrolyzing) (EC 6.3.5.5). Genes: carA (FK529_17840, A0A5C5R496)
  hydrogencarbonate + L-glutamine + 2 ATP + H2O = carbamoyl phosphate + L-glutamate + 2 ADP + phosphate + 2 H(+) [RHEA:18633]
  L-glutamine + H2O = L-glutamate + NH4(+) [RHEA:15889]
Step 1 of 1: carbamoyl-phosphate synthase (glutamine-hydrolyzing) (EC 6.3.5.5); carbamoyl-phosphate synthase (ammonia) (EC 6.3.4.16). Genes: carB (FK529_17835, A0A5C5R4J2)
  hydrogencarbonate + L-glutamine + 2 ATP + H2O = carbamoyl phosphate + L-glutamate + 2 ADP + phosphate + 2 H(+) [RHEA:18633]
  hydrogencarbonate + NH4(+) + 2 ATP = carbamoyl phosphate + 2 ADP + phosphate + 2 H(+) [RHEA:18029]

Sub-pathway: L-arginine from L-ornithine and carbamoyl phosphate
Step 2 of 3: argininosuccinate synthase (EC 6.3.4.5). Genes: argG (FK529_15545, A0A5C5R8J2)
  L-citrulline + L-aspartate + ATP = 2-(N(omega)-L-arginino)succinate + AMP + diphosphate + H(+) [RHEA:10932]
Step 3 of 3: argininosuccinate lyase (EC 4.3.2.1). Genes: argH (FK529_15550, A0A5C5R7A1)
  2-(N(omega)-L-arginino)succinate = fumarate + L-arginine [RHEA:24020]

Not placed at a step:
Other members. Genes: argR (FK529_15530, A0A5C5R624)
